Integrated stress response (ISR) signaling pathway - Streptomyces griseoaurantiacus
KEGG pathway sgrs04156
Organism: Streptomyces griseoaurantiacus (Prokaryotes > Bacteria > Actinomycetota > Streptomyces)
Genes are placed on KEGG's reference pathway by orthology. The organism may not use every step.
Only part of this genome's gene assignments is listed here.
Class: Cellular Processes > Cell growth and death

## Genes
groL (V9K83_12905): chaperonin GroEL [K04077; EC 5.6.1.7]
groL (V9K83_18265): chaperonin GroEL [K04077; EC 5.6.1.7]
